Pathway: Amino sugar and nucleotide sugar metabolism - Hymenobacter sp. PAMC 26628
KEGG pathway hyz00520
Organism: Hymenobacter sp. PAMC 26628 (Prokaryotes > Bacteria > Bacteroidota > Hymenobacter)
Derived from the reference map by orthology, which does not show that the pathway is active here.
Class: Metabolism > Glycan biosynthesis and metabolism

[GDP-Man biosynthesis, Fru-6P => GDP-Man (module M01000, complete in this genome)]
Step 1: D-Fructose 6-phosphate <=> D-Mannose 6-phosphate. D-Mannose 6-phosphate <=> D-Fructose 6-phosphate (R00772, EC 5.3.1.8). Catalysed by mannose-6-phosphate isomerase: AXW84_20230.
Step 2: D-Mannose 6-phosphate <=> D-Mannose 1-phosphate (R01818, EC 5.4.2.8). Catalysed by phosphomannomutase: AXW84_02500.
Step 3: D-Mannose 1-phosphate <=> GDP-mannose. GTP + D-Mannose 1-phosphate <=> Diphosphate + GDP-mannose (R00885, EC 2.7.7.13). Catalysed by mannose-1-phosphate guanylyltransferase: AXW84_17035.

[UDP-Gal biosynthesis, Gal => UDP-Gal (module M00554, complete in this genome)]
Step 1: alpha-D-Galactose => alpha-D-Galactose 1-phosphate. ATP + alpha-D-Galactose <=> ADP + alpha-D-Galactose 1-phosphate (R01092, EC 2.7.1.6). Catalysed by galactokinase: AXW84_13390.
Step 2: alpha-D-Galactose 1-phosphate <=> UDP-alpha-D-galactose. UDP-glucose + alpha-D-Galactose 1-phosphate <=> D-Glucose 1-phosphate + UDP-alpha-D-galactose (R00955, EC 2.7.7.12). Catalysed by UDPglucose--hexose-1-phosphate uridylyltransferase: AXW84_13385.

[UDP-MurNAc biosynthesis, Fru-6P => UDP-MurNAc (module M00995, partly present)]
Step 1: D-Fructose 6-phosphate => D-Glucosamine 6-phosphate. L-Glutamine + D-Fructose 6-phosphate <=> L-Glutamate + D-Glucosamine 6-phosphate (R00768, EC 2.6.1.16). Catalysed by glutamine---fructose-6-phosphate transaminase (isomerizing): AXW84_21315.
Step 2: D-Glucosamine 6-phosphate <=> alpha-D-Glucosamine 1-phosphate. Reaction R02060. No gene is listed for this step.
Step 3: alpha-D-Glucosamine 1-phosphate => N-Acetyl-alpha-D-glucosamine 1-phosphate. Reaction R05332. No gene is listed for this step.
Step 4: N-Acetyl-alpha-D-glucosamine 1-phosphate => UDP-N-acetyl-alpha-D-glucosamine. Reaction R00416. No gene is listed for this step.
Step 5: UDP-N-acetyl-alpha-D-glucosamine => UDP-N-acetyl-3-(1-carboxyvinyl)-D-glucosamine. Phosphoenolpyruvate + UDP-N-acetyl-alpha-D-glucosamine <=> UDP-N-acetyl-3-(1-carboxyvinyl)-D-glucosamine + Orthophosphate (R00660, EC 2.5.1.7). Catalysed by UDP-N-acetylglucosamine 1-carboxyvinyltransferase: AXW84_08090.
Step 6: UDP-N-acetyl-3-(1-carboxyvinyl)-D-glucosamine => UDP-N-acetylmuramate. UDP-N-acetylmuramate + NAD+ <=> UDP-N-acetyl-3-(1-carboxyvinyl)-D-glucosamine + NADH + H+ (R03191, EC 1.3.1.98). Catalysed by UDP-N-acetylmuramate dehydrogenase: AXW84_12555. Alternatively: UDP-N-acetylmuramate + NADP+ <=> UDP-N-acetyl-3-(1-carboxyvinyl)-D-glucosamine + NADPH + H+ (R03192, EC 1.3.1.98). Catalysed by UDP-N-acetylmuramate dehydrogenase: AXW84_12555.

[Further reactions]
* 1,6-Anhydro-N-acetyl-beta-muramate => N-Acetylmuramic acid 6-phosphate. ATP + 1,6-Anhydro-N-acetyl-beta-muramate + H2O <=> ADP + N-Acetylmuramic acid 6-phosphate (R12755, EC 2.7.1.170). Catalysed by anhydro-N-acetylmuramic acid kinase: AXW84_17760.
* alpha-D-Glucose 6-phosphate <=> D-Glucose 1-phosphate. D-Glucose 1-phosphate <=> alpha-D-Glucose 6-phosphate (R00959, EC 5.4.2.2). Catalysed by phosphoglucomutase: AXW84_11445, AXW84_13755.
* UDP-glucose => UDP-glucuronate. UDP-glucose + H2O + 2 NAD+ <=> UDP-glucuronate + 2 NADH + 2 H+ (R00286, EC 1.1.1.22). Catalysed by UDPglucose 6-dehydrogenase: AXW84_04390.
* UDP-glucose <=> UDP-alpha-D-galactose (R00291, EC 5.1.3.2). Catalysed by UDP-glucose 4-epimerase: AXW84_19870.
* D-Glucosamine 6-phosphate => D-Fructose 6-phosphate. D-Glucosamine 6-phosphate + H2O <=> D-Fructose 6-phosphate + Ammonia (R00765, EC 3.5.99.6). Catalysed by glucosamine-6-phosphate deaminase: AXW84_06675.
* UDP-N-acetyl-alpha-D-glucosamine <=> UDP-N-acetyl-D-galactosamine (R00418, EC 5.1.3.7). Catalysed by UDP-N-acetylglucosamine/UDP-N-acetyl-alpha-D-glucosaminouronate 4-epimerase: AXW84_19880.
* N-Acetyl-D-glucosamine 6-phosphate => D-Glucosamine 6-phosphate. N-Acetyl-D-glucosamine 6-phosphate + H2O <=> D-Glucosamine 6-phosphate + Acetate (R02059, EC 3.5.1.25). Catalysed by N-acetylglucosamine-6-phosphate deacetylase: AXW84_12930.
* Chitobiose => N-Acetyl-D-glucosamine. Chitobiose + H2O <=> 2 N-Acetyl-D-glucosamine (R00022, EC 3.2.1.52). Catalysed by beta-N-acetylhexosaminidase: AXW84_15110; hexosaminidase: AXW84_06630, AXW84_15785.
* N-Acetylmuramic acid 6-phosphate <=> N-Acetyl-D-glucosamine 6-phosphate. (R)-Lactate + N-Acetyl-D-glucosamine 6-phosphate <=> N-Acetylmuramic acid 6-phosphate + H2O (R08555, EC 4.2.1.126). Catalysed by N-acetylmuramic acid 6-phosphate etherase: AXW84_02555.
* alpha-D-Glucose 6-phosphate <=> beta-D-Fructose 6-phosphate (R02740, EC 5.3.1.9). Catalysed by transaldolase / glucose-6-phosphate isomerase: AXW84_10135.
* alpha-D-Glucose 6-phosphate <=> D-Fructose 6-phosphate (R13199, EC 5.3.1.9). Catalysed by transaldolase / glucose-6-phosphate isomerase: AXW84_10135.
* D-Glucose 1-phosphate <=> CDP-glucose. CTP + D-Glucose 1-phosphate <=> Diphosphate + CDP-glucose (R00956, EC 2.7.7.33). Catalysed by glucose-1-phosphate cytidylyltransferase: AXW84_04580.
* D-Glucose 1-phosphate => dTDP-glucose. dTTP + D-Glucose 1-phosphate <=> Diphosphate + dTDP-glucose (R02328, EC 2.7.7.24). Catalysed by glucose-1-phosphate thymidylyltransferase: AXW84_01015, AXW84_18920, AXW84_19885.
* 1,4-beta-D-Xylan => D-Xylose. D-Xylose + 1,4-beta-D-Xylan <=> 1,4-beta-D-Xylan + H2O (R01433, EC 3.2.1.37). Catalysed by xylan 1,4-beta-xylosidase: AXW84_06790, AXW84_13425.
* Arabinan => L-Arabinose. Arabinan + H2O <=> Arabinan + L-Arabinose (R01762, EC 3.2.1.55). Catalysed by alpha-L-arabinofuranosidase: AXW84_10355.
* D-Fructose => D-Fructose 6-phosphate. ATP + D-Fructose <=> ADP + D-Fructose 6-phosphate (R00760, EC 2.7.1.4). Catalysed by fructokinase: AXW84_06720, AXW84_20325.

[Modules complete in this genome]
* UDP-Gal biosynthesis, Gal => UDP-Gal (M00554)
* GDP-Man biosynthesis, Fru-6P => GDP-Man (M01000)
